A KEGG organism pathway
Organism: Clavibacter sepedonicus (Prokaryotes > Bacteria > Actinomycetota > Clavibacter)
Genes are placed on KEGG's reference pathway by orthology. The organism may not use every step.

Genes
  cysE (CMS0513): serine acetyltransferase [K00640; EC 2.3.1.30]
  CMS1486: putative glycosyl transferase [K02851; EC 2.7.8.33, 2.7.8.35]
  wcaI (CMS1582): putative colanic acid biosynthesis glycosyltransferase WcaI [K03208]
  wcaF (CMS1583): putative colanic acid biosynthesis acetyltransferase WcaF [K03818; EC 2.3.1.-]
  kanE (CMS2390): putative glycosyl transferase [K13658; EC 2.4.1.251]

Name of this pathway: Exopolysaccharide biosynthesis - Clavibacter sepedonicus
KEGG pathway cms00543
Class: Metabolism > Glycan biosynthesis and metabolism

Extracellular polysaccharides or exopolysaccharides (EPS) are diverse macromolecules synthesized by microorganisms and secreted into the surrounding environment. Major parts of biofilms for bacterial communities are formed by exopolysaccharides, such as colonic acid, alginate, Psl polysaccharide, poly-N-acetyl-glucosamine and vibrio polysaccharide. Other examples of EPSs include amylovoran and stewartan in plant-pathogenic bacteria, as well as industrially used xanthan.
